Organism: Hordeum vulgare
Source: MapMan bin assignment (PLAZA 5.0)

Molybdenum cofactor biosynthesis (7):
Horvu_MOREX_7H01G640200, Horvu_MOREX_5H01G088200, Horvu_MOREX_7H01G145500, Horvu_MOREX_6H01G380900, Horvu_MOREX_2H01G481500, Horvu_MOREX_2H01G685600, Horvu_MOREX_5H01G328200

FMN/FAD biosynthesis (15):
Horvu_MOREX_5H01G328900, Horvu_MOREX_6H01G305100, Horvu_MOREX_6H01G200400, Horvu_MOREX_5H01G152600, Horvu_MOREX_5H01G521300, Horvu_MOREX_2H01G518700, Horvu_MOREX_1H01G245200, Horvu_MOREX_1H01G462600, Horvu_MOREX_2H01G520600, Horvu_MOREX_4H01G513000, Horvu_MOREX_7H01G575200, Horvu_MOREX_6H01G579900, Horvu_MOREX_4H01G005200, Horvu_MOREX_4H01G079700, Horvu_MOREX_2H01G591300

Iron-sulfur cluster assembly machinery (47):
Horvu_MOREX_1H01G148700, Horvu_MOREX_1H01G579500, Horvu_MOREX_2H01G030300, Horvu_MOREX_2H01G128500, Horvu_MOREX_2H01G506900, Horvu_MOREX_2H01G749600, Horvu_MOREX_3H01G030800, Horvu_MOREX_3H01G133600, Horvu_MOREX_3H01G159700, Horvu_MOREX_3H01G353300, Horvu_MOREX_3H01G405900, Horvu_MOREX_3H01G417100, Horvu_MOREX_3H01G440600, Horvu_MOREX_3H01G466300, Horvu_MOREX_3H01G510800, Horvu_MOREX_3H01G542200, Horvu_MOREX_4H01G055900, Horvu_MOREX_4H01G073400, Horvu_MOREX_4H01G122200, Horvu_MOREX_4H01G155200, Horvu_MOREX_4H01G206200, Horvu_MOREX_4H01G272100, Horvu_MOREX_4H01G272700, Horvu_MOREX_4H01G283800, Horvu_MOREX_4H01G345500,
Horvu_MOREX_4H01G397100, Horvu_MOREX_4H01G542400, Horvu_MOREX_5H01G181500, Horvu_MOREX_5H01G204900, Horvu_MOREX_5H01G292000, Horvu_MOREX_5H01G315800, Horvu_MOREX_5H01G358200, Horvu_MOREX_5H01G428200, Horvu_MOREX_5H01G461800, Horvu_MOREX_5H01G563300, Horvu_MOREX_5H01G590100, Horvu_MOREX_6H01G320800, Horvu_MOREX_6H01G522600, Horvu_MOREX_7H01G073700, Horvu_MOREX_7H01G096400, Horvu_MOREX_7H01G100500, Horvu_MOREX_7H01G181900, Horvu_MOREX_7H01G255500, Horvu_MOREX_7H01G284400, Horvu_MOREX_7H01G592100, Horvu_MOREX_7H01G611200, Horvu_MOREX_7H01G663400

Tetrapyrrol biosynthesis (27):
Horvu_MOREX_1H01G074400, Horvu_MOREX_1H01G210600, Horvu_MOREX_1H01G286500, Horvu_MOREX_1H01G542300, Horvu_MOREX_2H01G611900, Horvu_MOREX_3H01G328400, Horvu_MOREX_3H01G331800, Horvu_MOREX_3H01G650800, Horvu_MOREX_4H01G173400, Horvu_MOREX_4H01G265100, Horvu_MOREX_4H01G454400, Horvu_MOREX_5H01G061400, Horvu_MOREX_5H01G102600, Horvu_MOREX_5H01G297400, Horvu_MOREX_5H01G300100, Horvu_MOREX_6H01G080000, Horvu_MOREX_6H01G121400, Horvu_MOREX_6H01G127400, Horvu_MOREX_6H01G188400, Horvu_MOREX_6H01G321500, Horvu_MOREX_7H01G137000, Horvu_MOREX_7H01G328400, Horvu_MOREX_7H01G382400, Horvu_MOREX_7H01G524400, Horvu_MOREX_7H01G574200,
Horvu_MOREX_7H01G719500, Horvu_MOREX_7H01G719700

Chlorophyll (28):
Horvu_MOREX_1H01G280600, Horvu_MOREX_1H01G360600, Horvu_MOREX_1H01G379400, Horvu_MOREX_1H01G406200, Horvu_MOREX_2H01G155500, Horvu_MOREX_2H01G740900, Horvu_MOREX_2H01G799000, Horvu_MOREX_3H01G116700, Horvu_MOREX_3H01G198100, Horvu_MOREX_3H01G242600, Horvu_MOREX_3H01G257300, Horvu_MOREX_3H01G681900, Horvu_MOREX_4H01G012600, Horvu_MOREX_4H01G091000, Horvu_MOREX_4H01G262400, Horvu_MOREX_4H01G273200, Horvu_MOREX_4H01G346900, Horvu_MOREX_4H01G465000, Horvu_MOREX_4H01G535800, Horvu_MOREX_4H01G551600, Horvu_MOREX_5H01G339600, Horvu_MOREX_5H01G482300, Horvu_MOREX_5H01G659200, Horvu_MOREX_6H01G471900, Horvu_MOREX_7H01G065700,
Horvu_MOREX_7H01G485200, Horvu_MOREX_7H01G648800, Horvu_MOREX_7H01G675800

Phylloquinone biosynthesis (15):
Horvu_MOREX_2H01G530300, Horvu_MOREX_3H01G078800, Horvu_MOREX_5H01G203100, Horvu_MOREX_6H01G298000, Horvu_MOREX_6H01G476800, Horvu_MOREX_1H01G115200, Horvu_MOREX_3H01G413300, Horvu_MOREX_4H01G030000, Horvu_MOREX_3H01G142500, Horvu_MOREX_2H01G425400, Horvu_MOREX_7H01G588800, Horvu_MOREX_7H01G420400, Horvu_MOREX_5H01G323700, Horvu_MOREX_4H01G459000, Horvu_MOREX_3H01G353500

Lipoic acid biosynthesis (3):
Horvu_MOREX_2H01G476900, Horvu_MOREX_4H01G279500, Horvu_MOREX_5H01G099300

Thiamine pyrophosphate biosynthesis (9):
Horvu_MOREX_1H01G369500, Horvu_MOREX_2H01G118200, Horvu_MOREX_3H01G560900, Horvu_MOREX_3H01G606200, Horvu_MOREX_3H01G625600, Horvu_MOREX_4H01G023400, Horvu_MOREX_6H01G193800, Horvu_MOREX_7H01G365700, Horvu_MOREX_7H01G526800

S-adenosyl methionine (SAM) cycle (6):
Horvu_MOREX_2H01G677300, Horvu_MOREX_2H01G682000, Horvu_MOREX_6H01G229600, Horvu_MOREX_6H01G376800, Horvu_MOREX_6H01G377100, Horvu_MOREX_6H01G377200

A biosynthesis (10):
Horvu_MOREX_6H01G114300, Horvu_MOREX_7H01G191200, Horvu_MOREX_5H01G734100, Horvu_MOREX_3H01G013400, Horvu_MOREX_3H01G216400, Horvu_MOREX_3H01G196300, Horvu_MOREX_5H01G483200, Horvu_MOREX_7H01G698600, Horvu_MOREX_6H01G359300, Horvu_MOREX_7H01G185100

Tetrahydrofolate (22):
Horvu_MOREX_2H01G713700, Horvu_MOREX_6H01G233400, Horvu_MOREX_7H01G600300, Horvu_MOREX_6H01G080100, Horvu_MOREX_4H01G539100, Horvu_MOREX_1H01G053500, Horvu_MOREX_2H01G248600, Horvu_MOREX_5H01G384800, Horvu_MOREX_1H01G287200, Horvu_MOREX_4H01G532200, Horvu_MOREX_5H01G030200, Horvu_MOREX_1H01G141200, Horvu_MOREX_5H01G203300, Horvu_MOREX_2H01G681300, Horvu_MOREX_2H01G205300, Horvu_MOREX_4H01G532400, Horvu_MOREX_5H01G313700, Horvu_MOREX_1H01G491300, Horvu_MOREX_3H01G209600, Horvu_MOREX_7H01G583700, Horvu_MOREX_7H01G354100, Horvu_MOREX_5H01G661500

Biotin biosynthesis (5):
Horvu_MOREX_3H01G421000, Horvu_MOREX_7H01G338400, Horvu_MOREX_6H01G219800, Horvu_MOREX_6H01G183800, Horvu_MOREX_1H01G354300

Pyridoxalphosphate biosynthesis (5):
Horvu_MOREX_2H01G390400, Horvu_MOREX_4H01G178100, Horvu_MOREX_4H01G440000, Horvu_MOREX_5H01G084800, Horvu_MOREX_6H01G100900

Prenylquinone biosynthesis (20):
Horvu_MOREX_7H01G629500 Horvu_MOREX_7H01G665700 Horvu_MOREX_7H01G287000 Horvu_MOREX_2H01G751200 Horvu_MOREX_5H01G699600 Horvu_MOREX_5H01G706800 Horvu_MOREX_3H01G611700 Horvu_MOREX_6H01G131800 Horvu_MOREX_6H01G407400 Horvu_MOREX_5H01G044600 Horvu_MOREX_6H01G601700 Horvu_MOREX_7H01G114200 Horvu_MOREX_1H01G513300 Horvu_MOREX_2H01G172200 Horvu_MOREX_6H01G201900 Horvu_MOREX_6H01G359400 Horvu_MOREX_1H01G595700 Horvu_MOREX_2H01G689200 Horvu_MOREX_3H01G697100 Horvu_MOREX_4H01G012000

NAD/NADP biosynthesis (17):
Horvu_MOREX_1H01G358300, Horvu_MOREX_2H01G449500, Horvu_MOREX_2H01G549800, Horvu_MOREX_2H01G745200, Horvu_MOREX_3H01G081800, Horvu_MOREX_3H01G669900, Horvu_MOREX_4H01G101100, Horvu_MOREX_4H01G118600, Horvu_MOREX_5H01G181500, Horvu_MOREX_5H01G319300, Horvu_MOREX_5H01G522600, Horvu_MOREX_5H01G703600, Horvu_MOREX_6H01G115600, Horvu_MOREX_6H01G197200, Horvu_MOREX_6H01G326300, Horvu_MOREX_6H01G571900, Horvu_MOREX_6H01G597300

MapMan bin: Coenzyme metabolism
Identifier: 7
Child terms with annotated genes: Coenzyme metabolism > molybdenum cofactor biosynthesis (7); Coenzyme metabolism > FMN/FAD biosynthesis (15); Coenzyme metabolism > iron-sulfur cluster assembly machinery (47); Coenzyme metabolism > tetrapyrrol biosynthesis (27); Coenzyme metabolism > chlorophyll metabolism (28); Coenzyme metabolism > phylloquinone biosynthesis (15); Coenzyme metabolism > lipoic acid biosynthesis (3); Coenzyme metabolism > thiamine pyrophosphate biosynthesis (9); Coenzyme metabolism > S-adenosyl methionine (SAM) cycle (6); Coenzyme metabolism > coenzyme A biosynthesis (10); Coenzyme metabolism > tetrahydrofolate metabolism (22); Coenzyme metabolism > biotin biosynthesis (5); Coenzyme metabolism > pyridoxalphosphate biosynthesis (5); Coenzyme metabolism > prenylquinone biosynthesis (20); Coenzyme metabolism > NAD/NADP biosynthesis (17)
